L-proline biosynthesis in Achromobacter kerstersii

Class: Amino-acid biosynthesis. Proteins placed by automatic annotation (unreviewed entries).

Sub-pathway: L-glutamate 5-semialdehyde from L-glutamate
Step 1 of 2: glutamate 5-kinase (EC 2.7.2.11). Genes: proB (LMG3441_06262, A0A6S7ARF0)
  L-glutamate + ATP = L-glutamyl 5-phosphate + ADP [RHEA:14877]
Step 2 of 2: glutamate-5-semialdehyde dehydrogenase (EC 1.2.1.41). Genes: proA_3 (LMG3441_04568, A0A6S7AFJ9)
  L-glutamate 5-semialdehyde + phosphate + NADP(+) = L-glutamyl 5-phosphate + NADPH + H(+) [RHEA:19541]

Sub-pathway: L-glutamate 5-semialdehyde from L-ornithine
Step 1 of 1: ornithine aminotransferase (EC 2.6.1.13). Genes: rocD (LMG3441_00937, A0A6S6Z911)
  a 2-oxocarboxylate + L-ornithine = L-glutamate 5-semialdehyde + an L-alpha-amino acid [RHEA:13877]

Sub-pathway: L-proline from L-glutamate 5-semialdehyde
Step 1 of 1: pyrroline-5-carboxylate reductase (EC 1.5.1.2). Genes: proC_2 (LMG3441_05328, A0A6S7AMT4)
  L-proline + NAD(+) = (S)-1-pyrroline-5-carboxylate + NADH + 2 H(+) [RHEA:14105]
  L-proline + NADP(+) = (S)-1-pyrroline-5-carboxylate + NADPH + 2 H(+) [RHEA:14109]
Step 1 of 1: pyrroline-5-carboxylate reductase (EC 1.5.1.2). Genes: proC_1 (LMG3441_00959, A0A6S7AG70)
  L-proline + NADP(+) = (S)-1-pyrroline-5-carboxylate + NADPH + 2 H(+) [RHEA:14109]
  L-proline + NAD(+) = (S)-1-pyrroline-5-carboxylate + NADH + 2 H(+) [RHEA:14105]
